Pathway: Fanconi anemia pathway - Emiliania huxleyi
KEGG pathway ehx03460
Organism: Emiliania huxleyi (Eukaryotes > Protists > other Eukaryota > Haptophyta)
The steps and any description are KEGG's general ones. This genome's genes are matched to them by orthology.
Class: Genetic Information Processing > Replication and repair

The Fanconi anemia pathway is required for the efficient repair of damaged DNA, especially interstrand cross-links (ICLs). DNA ICL is directly recognized by FANCM and associated proteins, that recruit the FA core complex. The FA core complex monoubiquitinates FANCD2 and FANCI. The monoubiquitinated FANCD2/FANCI becomes an active form and interacts with a series of DNA repair proteins and facilitates downstream repair pathways. Fanconi anemia is caused by mutations in one of at least 13 FA genes and is characterized by congenital growth abnormalities, bone marrow failure and cancer predisposition.

Interactions and regulation (reference wiring, genes placed by orthology)
EMIHUDRAFT_448817 [WDR48]/EMIHUDRAFT_470803 [WDR48] inhibits EMIHUDRAFT_359119 [FANCL].
EMIHUDRAFT_462858 [TELO2] activates EMIHUDRAFT_467327 [ATR].
The complex of EMIHUDRAFT_359119 [FANCL] + EMIHUDRAFT_47260 [UBE2T] + EMIHUDRAFT_206955 [APITD1] ubiquitinates EMIHUDRAFT_110761 [FANCD2].
EMIHUDRAFT_110761 [FANCD2] activates EMIHUDRAFT_219180 [FAN1]/EMIHUDRAFT_220977 [FAN1].
EMIHUDRAFT_219180 [FAN1]/EMIHUDRAFT_220977 [FAN1] activates the complex of EMIHUDRAFT_468418 [MLH1] + EMIHUDRAFT_447507 [PMS2].
EMIHUDRAFT_194121 [TOP3]/EMIHUDRAFT_74124 [TOP3] binds EMIHUDRAFT_466520 [RFA1]/EMIHUDRAFT_55791 [RFA2]/EMIHUDRAFT_55833 [RFA2].

Genes
EMIHUDRAFT_467327: hypothetical protein [K06640; EC 2.7.11.1]
EMIHUDRAFT_206955: hypothetical protein [K11511]
EMIHUDRAFT_462858: hypothetical protein [K11137]
EMIHUDRAFT_359119: hypothetical protein [K10606; EC 2.3.2.27]
EMIHUDRAFT_448817: hypothetical protein [K15361]
EMIHUDRAFT_470803: hypothetical protein [K15361]
EMIHUDRAFT_47260: hypothetical protein [K13960; EC 2.3.2.23]
EMIHUDRAFT_110761: hypothetical protein [K10891]
EMIHUDRAFT_226145: hypothetical protein [K10870]
EMIHUDRAFT_238228: hypothetical protein [K10870]
Rad51-2 (EMIHUDRAFT_61491): Rad51 DNA recombinase [K04482]
Rad51-1 (EMIHUDRAFT_67228): Rad51 DNA recombinase [K04482]
EMIHUDRAFT_219180: hypothetical protein [K15363; EC 3.1.21.-, 3.1.4.1]
EMIHUDRAFT_220977: hypothetical protein [K15363; EC 3.1.21.-, 3.1.4.1]
EMIHUDRAFT_468418: hypothetical protein [K08734]
EMIHUDRAFT_447507: hypothetical protein [K10858]
EMIHUDRAFT_211558: hypothetical protein [K03509; EC 2.7.7.7]
EMIHUDRAFT_470617: Translesion DNA polymerase-REV1 deoxycytidyl transferase [K03509; EC 2.7.7.7]
EMIHUDRAFT_471366: REV1 Deoxycytidyl transferase [K03509; EC 2.7.7.7]
EMIHUDRAFT_558153: DNA polymerase POLH protein-like protein [K03509; EC 2.7.7.7]
OXR (EMIHUDRAFT_212314): oxidoreductase [K03510; EC 2.7.7.7]
EMIHUDRAFT_237914: DNA polymerase eta [K03510; EC 2.7.7.7]
EMIHUDRAFT_251589: hypothetical protein [K03510; EC 2.7.7.7]
EMIHUDRAFT_558078: putative DNA repair protein DNA polymerase, kappa [K03511; EC 2.7.7.7]
EMIHUDRAFT_558102: putative DNA repair protein DNA polymerase, kappa [K03511; EC 2.7.7.7]
EMIHUDRAFT_558112: putative DNA repair protein DNA polymerase, kappa [K03511; EC 2.7.7.7]
EMIHUDRAFT_558175: putative DNA repair protein DNA polymerase, kappa [K03511; EC 2.7.7.7]
EMIHUDRAFT_194121: hypothetical protein [K03165; EC 5.6.2.1]
EMIHUDRAFT_74124: hypothetical protein [K03165; EC 5.6.2.1]
EMIHUDRAFT_466520: hypothetical protein [K07466]
EMIHUDRAFT_55791: hypothetical protein [K10739]
EMIHUDRAFT_55833: hypothetical protein [K10739]
EMIHUDRAFT_229420: hypothetical protein [K10848; EC 3.1.-.-]
EMIHUDRAFT_457443: hypothetical protein [K10848; EC 3.1.-.-]
EMIHUDRAFT_194939: hypothetical protein [K10849]
EMIHUDRAFT_215514: hypothetical protein [K15078; EC 3.6.1.-]
EMIHUDRAFT_223118: hypothetical protein [K15078; EC 3.6.1.-]
EMIHUDRAFT_225154: hypothetical protein [K15078; EC 3.6.1.-]
EMIHUDRAFT_250660: hypothetical protein [K15078; EC 3.6.1.-]
EMIHUDRAFT_447996: hypothetical protein [K15078; EC 3.6.1.-]
EMIHUDRAFT_458995: hypothetical protein [K15078; EC 3.6.1.-]
